DUMP biosynthesis in Legionella waltersii

Class: Pyrimidine metabolism. Proteins placed by automatic annotation (unreviewed entries).

Sub-pathway: dUMP from dCTP (dUTP route)
Step 1 of 2: dCTP deaminase (EC 3.5.4.13). Genes: dcd (Lwal_2166, A0A0W1A4Z8)
  dCTP + H2O + H(+) = dUTP + NH4(+) [RHEA:22680]
Step 2 of 2: dUTP diphosphatase (EC 3.6.1.23). Genes: dut (Lwal_1423, A0A0W1ADF6)
  dUTP + H2O = dUMP + diphosphate + H(+) [RHEA:10248]
